Spermidine biosynthesis in [Ruminococcus] lactaris ATCC 29176

Class: Amine and polyamine biosynthesis. Proteins placed by automatic annotation (unreviewed entries).

Sub-pathway: spermidine from putrescine
Step 1 of 1: spermidine synthase (EC 2.5.1.16). Genes: speE (RUMLAC_01398, B5CPK4)
  S-adenosyl 3-(methylsulfanyl)propylamine + putrescine = S-methyl-5'-thioadenosine + spermidine + H(+) [RHEA:12721]
